EMBL GEMs Actinoplanes globisporus DSM 43857: Amino acids and related molecules
Organism: Actinoplanes globisporus DSM 43857
8 reactions and 8 genes.
The model file names no subsystems; reactions are grouped by the subsystem or pathway that their identifiers have in BiGG, VMH, KEGG or MetaCyc, so a group may be only a fragment of its pathway.

reaction | equation | compartment | EC | gene rule | PMID
Acetylornithine deacetylase | N2-Acetyl-L-ornithine + H2O → Acetate + L Ornithine | cytosol | 3.5.1.14, 3.5.1.16 | WP_020518635.1 | -
Ornithine transaminase | 2-Oxoglutarate + L Ornithine → L-Glutamate + L-Glutamate 5-semialdehyde | cytosol | 2.6.1.13 | WP_020513350.1 | -
Arginase | L-Arginine + H2O → Urea + L Ornithine | cytosol | 3.5.3.1 | WP_020514175.1 | -
Dihydroxy acid dehydratase  2 3 dihydroxy 3 methylpentanoate | (R)-2,3-Dihydroxy-3-methylpentanoate → H2O + R 2 Oxo 3 methylpentanoate | cytosol | - | WP_020508874.1 | -
Isoleucine dehydrogenase | H2O + L-Isoleucine + NAD+ ⇌ H+ + NADH + Ammonium + R 2 Oxo 3 methylpentanoate | cytosol | 1.4.1.20, 1.4.1.9 | WP_020516924.1 | -
Gamma glutamyltransferase | Reduced glutathione + H2O ⇌ Cys-Gly + L-Glutamate | extracellular space | 3.4.19, 3.4.19.13 | WP_020517778.1 | -
Imidazolonepropionase | H2O + 4-Imidazolone-5-propanoate → N-Formimidoyl-L-glutamate | cytosol | 3.5.2, 3.5.2.7 | WP_020514207.1 | -
Tryptophanase  L cysteine | L-Cysteine + H2O → H+ + Hydrogen sulfide + Ammonium + Pyruvate | cytosol | 4.4.1.1, 4.4.1.28, 4.4.1.8 | WP_020518031.1 | -

Genes: WP_020518635.1, WP_020514175.1, WP_020508874.1, WP_020517778.1, WP_020516924.1, WP_020514207.1, WP_020513350.1, WP_020518031.1